Nucleotide metabolism > deoxynucleotides > biosynthesis > ribonucleoside-diphosphate reductase heterodimer > large subunit
Spirodela polyrhiza, MapMan bin assignment (PLAZA 5.0)

Identifier: 6.3.1.1.1
Parent bin: Nucleotide metabolism > deoxynucleotides > biosynthesis > ribonucleoside-diphosphate reductase heterodimer

Genes assigned to this bin (1):
- Spipo18G0020400
